Pathway: Vancomycin resistance - Enterococcus lactis
KEGG pathway elac01502
Organism: Enterococcus lactis (Prokaryotes > Bacteria > Bacilli > Enterococcus)
Derived from the reference map by orthology, which does not show that the pathway is active here.
Class: Human Diseases > Drug resistance: antimicrobial

## Genes
  I4Q40_00965: D-alanine--D-alanine ligase [K01921; EC 6.3.2.4]
  I4Q40_00985: alanine racemase [K01775; EC 5.1.1.1]
  I4Q40_09130: UDP-N-acetylmuramoyl-tripeptide--D-alanyl-D-alanine ligase [K01929; EC 6.3.2.10]
  I4Q40_00970: UDP-N-acetylmuramoyl-tripeptide--D-alanyl-D-alanine ligase [K01929; EC 6.3.2.10]
  I4Q40_09820: phospho-N-acetylmuramoyl-pentapeptide-transferase [K01000; EC 2.7.8.13]
  murG (I4Q40_09810): undecaprenyldiphospho-muramoylpentapeptide beta-N-acetylglucosaminyltransferase [K02563; EC 2.4.1.227]
  I4Q40_07920: M15 family metallopeptidase [K07260; EC 3.4.17.14]
